EMBL GEMs Mesonia phycicola DSM 21425: Riboflavin metabolism
Organism: Mesonia phycicola DSM 21425
3 reactions and 3 genes.
The model file names no subsystems; reactions are grouped by the subsystem or pathway that their identifiers have in BiGG, VMH, KEGG or MetaCyc, so a group may be only a fragment of its pathway.

1. ACP1 FMN, EC 3.1.3.2
   FMN + H2O -> Phosphate + Riboflavin  (cytosol)
   Genes: WP_073153536.1

2. GTP cyclohydrolase II
   GTP + 3 H2O -> Formate + 2 H+ + Diphosphate + 2 5 Diamino 6 hydroxy 4 5 phosphoribosylamino pyrimidine  (cytosol)
   Genes: WP_073150027.1

3. Diaminohydroxyphosphoribosylaminopyrimidine deaminase
   H+ + H2O + 2 5 Diamino 6 hydroxy 4 5 phosphoribosylamino pyrimidine -> 5-Amino-6-(5'-phosphoribosylamino)uracil + Ammonium  (cytosol)
   Genes: WP_073151425.1

Genes: WP_073153536.1, WP_073151425.1, WP_073150027.1